Glutathione metabolism in Rhizoctonia solani AG-1 IB

Class: Sulfur metabolism. Proteins placed by automatic annotation (unreviewed entries).

Member: glutathione gamma-glutamate hydrolase (EC 3.4.19.13); gamma-glutamyltransferase (EC 2.3.2.2). Genes: RSOLAG1IB_02913 (A0A0B7FPL8)
  an S-substituted glutathione + H2O = an S-substituted L-cysteinylglycine + L-glutamate [RHEA:59468]
  an N-terminal (5-L-glutamyl)-[peptide] + an alpha-amino acid = 5-L-glutamyl amino acid + an N-terminal L-alpha-aminoacyl-[peptide] [RHEA:23904]
  glutathione + H2O = L-cysteinylglycine + L-glutamate [RHEA:28807]
